Tetrahydrofolate biosynthesis in Lentimicrobium saccharophilum

Class: Cofactor biosynthesis. Proteins placed by automatic annotation (unreviewed entries).

Sub-pathway: 2-amino-4-hydroxy-6-hydroxymethyl-7,8-dihydropteridine diphosphate from 7,8-dihydroneopterin triphosphate
Step 3 of 4: dihydroneopterin aldolase (EC 4.1.2.25). Genes: TBC1_112306 (A0A0S7C255)
  7,8-dihydroneopterin = 6-hydroxymethyl-7,8-dihydropterin + glycolaldehyde [RHEA:10540]

Sub-pathway: 7,8-dihydrofolate from 2-amino-4-hydroxy-6-hydroxymethyl-7,8-dihydropteridine diphosphate and 4-aminobenzoate
Step 1 of 2: dihydropteroate synthase (EC 2.5.1.15). Genes: TBC1_11688 (A0A0S7BQP3)
  (7,8-dihydropterin-6-yl)methyl diphosphate + 4-aminobenzoate = 7,8-dihydropteroate + diphosphate [RHEA:19949]

Sub-pathway: 5,6,7,8-tetrahydrofolate from 7,8-dihydrofolate
Step 1 of 1: dihydrofolate reductase (EC 1.5.1.3). Genes: TBC1_11907 (A0A0S7C0V0)
  (6S)-5,6,7,8-tetrahydrofolate + NADP(+) = 7,8-dihydrofolate + NADPH + H(+) [RHEA:15009]

Not placed at a step:
Other members. Genes: TBC1_12710 (A0A0S7C6D4)
